Glycolysis in Micromonospora humi

Class: Carbohydrate degradation. Proteins placed by automatic annotation (unreviewed entries).

Sub-pathway: D-glyceraldehyde 3-phosphate and glycerone phosphate from D-glucose
Step 2 of 4: glucose-6-phosphate isomerase (EC 5.3.1.9). Genes: pgi (GA0070213_101236, A0A1C5GL27)
  alpha-D-glucose 6-phosphate = beta-D-fructose 6-phosphate [RHEA:11816]
Step 3 of 4: diphosphate--fructose-6-phosphate 1-phosphotransferase (EC 2.7.1.90). Genes: pfp (GA0070213_103303, A0A1C5HM60)
  beta-D-fructose 6-phosphate + diphosphate = beta-D-fructose 1,6-bisphosphate + phosphate + H(+) [RHEA:13613]
Step 4 of 4: fructose-bisphosphate aldolase (EC 4.1.2.13). Genes: GA0070213_105369 (A0A1C5IEV5)
  beta-D-fructose 1,6-bisphosphate = D-glyceraldehyde 3-phosphate + dihydroxyacetone phosphate [RHEA:14729]

Sub-pathway: D-glyceraldehyde 3-phosphate from glycerone phosphate
Step 1 of 1: triose-phosphate isomerase (EC 5.3.1.1). Genes: tpiA (GA0070213_12373, A0A1C5K922)
  D-glyceraldehyde 3-phosphate = dihydroxyacetone phosphate [RHEA:18585]

Sub-pathway: pyruvate from D-glyceraldehyde 3-phosphate
Step 2 of 5: phosphoglycerate kinase (EC 2.7.2.3). Genes: pgk (GA0070213_12374, A0A1C5K8M5)
  (2R)-3-phosphoglycerate + ATP = (2R)-3-phospho-glyceroyl phosphate + ADP [RHEA:14801]
Step 3 of 5: phosphoglycerate mutase (2,3-diphosphoglycerate-dependent) (EC 5.4.2.11); phosphoglycerate mutase (2,3-diphosphoglycerate-independent) (EC 5.4.2.12). Genes: gpmA (GA0070213_1155, A0A1C5JXG2)
  (2R)-2-phosphoglycerate = (2R)-3-phosphoglycerate [RHEA:15901]
Step 4 of 5: phosphopyruvate hydratase (EC 4.2.1.11). Genes: eno (GA0070213_104170, A0A1C5HXZ6)
  (2R)-2-phosphoglycerate = phosphoenolpyruvate + H2O [RHEA:10164]
Step 5 of 5: pyruvate kinase (EC 2.7.1.40). Genes: GA0070213_103434 (A0A1C5HQJ2)
  pyruvate + ATP = phosphoenolpyruvate + ADP + H(+) [RHEA:18157]
